Hippo signaling pathway - fly - Bombyx mandarina (wild silkworm)
KEGG pathway bman04391
Organism: Bombyx mandarina (wild silkworm) (Eukaryotes > Animals > Insects > Lepidoptera)
Projected from a reference pathway through KEGG orthologs, so not all of it need apply to this organism.
Class: Environmental Information Processing > Signal transduction

Interactions and regulation (reference wiring, genes placed by orthology)
fj inhibits ds.
ds binds ft.
ft indirectly inhibits dachs.
ft activates ex.
dachs inhibits wts.
wts inhibits yki by phosphorylation.
ex binds Mer.
ex activates hpo.
Mer binds kibra.
Mer activates sav.
kibra activates sav.
hpo activates wts and mats by phosphorylation.
ed binds ed.
ed binds A1 group (A1, 114242930 [ACTB_G1], 114253301 [ACTB_G1], 114253302 [ACTB_G1]).
A1 group indirectly inhibits wts.
dco activates ft by phosphorylation.
lft activates ft.
l(2)gl inhibits aPKC.
egr activates wgn.
wgn indirectly activates bsk.
bsk indirectly inhibits wts.
Gug binds ft.
app indirectly activates dachs.
fj activates ft.
The complex of yki + scalloped induces expression of Cyce, Myc, ex, kibra, fj, crb, dally, wg and 114249036 [KRN].
crb binds crb.
crb activates ex.
jub inhibits sav and wts.
l(2)gl indirectly inhibits yki.
The complex of hth + yki induces expression of Myc.

Genes
dally (114250250): dally [K02306]
wg (114248784): wingless-type MMTV integration site family, member 1 [K03209]
114253037: serine/threonine-protein phosphatase 2A 65 kDa regulatory subunit A alpha isoform-like [K03456]
114253139: serine/threonine-protein phosphatase 2A 65 kDa regulatory subunit A alpha isoform-like [K03456]
baz (114248718): partitioning defective protein 3 [K04237]
tws (114241462): serine/threonine-protein phosphatase 2A 55 kDa regulatory subunit B alpha isoform isoform X1 [K04354]
Myc (114243276): myc proto-oncogene protein [K04377]
mts (114252409): serine/threonine-protein phosphatase 2A catalytic subunit beta isoform [K04382; EC 3.1.3.16]
hpo (114241218): serine/threonine kinase 3 [K04412]
bsk (114250596): stress-activated protein kinase JNK isoform X1 [K04440; EC 2.7.11.24]
Mad (114243513): mothers against decapentaplegic homolog 1 [K04676]
Gug (114242994): arginine-glutamic acid dipeptide repeats protein-like [K05628]
114242930: actin, muscle-type A2 isoform X1 [K05692]
A1 (114250349): actin, muscle [K05692]
114253301: actin-5C [K05692]
114253302: actin-5C [K05692]
aPKC (114251215): atypical protein kinase C [K06069; EC 2.7.11.13]
sdt (114248214): MAGUK p55 subfamily member 5 [K06091]
par-6 (114242516): partitioning defective protein 6 [K06093]
l(2)gl (114253183): lethal(2) giant larvae protein isoform X1 [K06094]
Cyce (114244023): G1/S-specific cyclin-E1 [K06626]
14-3-3epsilon (114245285): 14-3-3 protein epsilon [K06630]
mats (114246704): MOB kinase activator 1 [K06685]
wts (114252941): serine/threonine-protein kinase Warts [K08791; EC 2.7.11.1]
dco (114253169): casein kinase I [K08960; EC 2.7.11.1]
scalloped (114252479): transcriptional enhancer factor TEF-1 isoform X1 [K09448]
scrib (114250814): protein scribble [K16175]
14-3-3zeta (114246597): 14-3-3 protein zeta isoform X1 [K16197]
ds (114243429): protocadherin-16/23 [K16507]
ft (114247975): protocadherin Fat 4 [K16669]
hth (114246194): homeobox protein homothorax-like isoform X1 [K16672]
lft (114242870): LIX1-like protein [K16673]
fj (114248994): four-jointed box protein 1 [K16674]
app (114247092): palmitoyltransferase app isoform X1 [K16675; EC 2.3.1.225]
dachs (114243323): dachs [K16677]
egr (114242829): eiger [K16678]
wgn (114248823): wengen [K16679]
ed (114246136): echinoid [K16680]
crb (114244235): protein crumbs [K16681]
jub (114250132): LIM domain-containing protein jub [K16682]
ex (114245901): protein expanded [K16683]
Mer (149501214): merlin [K16684]
kibra (114241767): protein KIBRA [K16685]
sav (114240332): scaffold protein salvador [K16686]
yki (114250942): transcriptional coactivator YAP1 [K16687]
114249036: keren [K16691]
Dlg5 (114247056): discs large protein 5 [K24050]
